A KEGG organism pathway
Organism: Leptosomus discolor (cuckoo roller) (Eukaryotes > Animals > Birds > other Telluraves)
Derived from the reference map by orthology, which does not show that the pathway is active here.

## Reaction sequence 1
1) Pyruvate + Thiamin diphosphate => 2-(alpha-Hydroxyethyl)thiamine diphosphate. Pyruvate + Thiamin diphosphate <=> 2-(alpha-Hydroxyethyl)thiamine diphosphate + CO2 (R00014, EC 1.2.4.1). Catalysed by pyruvate dehydrogenase E1 component subunit alpha: PDHA1 (104345090); pyruvate dehydrogenase E1 component subunit beta: PDHB (104350557).
2) 2-(alpha-Hydroxyethyl)thiamine diphosphate + Enzyme N6-(lipoyl)lysine <=> [Dihydrolipoyllysine-residue acetyltransferase] S-acetyldihydrolipoyllysine + Thiamin diphosphate (R03270, EC 1.2.4.1). Catalysed by pyruvate dehydrogenase E1 component subunit alpha: PDHA1; pyruvate dehydrogenase E1 component subunit beta: PDHB.
3) [Dihydrolipoyllysine-residue acetyltransferase] S-acetyldihydrolipoyllysine <=> Acetyl-CoA + Enzyme N6-(dihydrolipoyl)lysine. Acetyl-CoA + Enzyme N6-(dihydrolipoyl)lysine <=> CoA + [Dihydrolipoyllysine-residue acetyltransferase] S-acetyldihydrolipoyllysine (R02569, EC 2.3.1.12). Catalysed by pyruvate dehydrogenase E2 component (dihydrolipoyllysine-residue acetyltransferase): DLAT (104340530).
- Alternative to steps 1-3: Pyruvate => Acetyl-CoA. Pyruvate + CoA + NAD+ <=> Acetyl-CoA + CO2 + NADH + H+ (R00209, EC 1.2.1.104). Catalysed by pyruvate dehydrogenase E1 component subunit alpha: PDHA1; pyruvate dehydrogenase E1 component subunit beta: PDHB; dihydrolipoyl dehydrogenase: DLD (104350220); pyruvate dehydrogenase E2 component (dihydrolipoyllysine-residue acetyltransferase): DLAT.
4) Enzyme N6-(dihydrolipoyl)lysine <=> Enzyme N6-(lipoyl)lysine. Enzyme N6-(dihydrolipoyl)lysine + NAD+ <=> Enzyme N6-(lipoyl)lysine + NADH + H+ (R07618, EC 1.8.1.4). Catalysed by dihydrolipoyl dehydrogenase: DLD.

## Further reactions
- (S)-Malate <=> Pyruvate + CO2. (S)-Malate + NADP+ <=> Pyruvate + CO2 + NADPH + H+ (R00216, EC 1.1.1.40). Catalysed by malate dehydrogenase (oxaloacetate-decarboxylating)(NADP+): ME3 (104347947).
- Oxaloacetate <=> (S)-Malate. (S)-Malate + NAD+ <=> Oxaloacetate + NADH + H+ (R00342, EC 1.1.1.37). Catalysed by malate dehydrogenase: MDH1 (104346546); malate dehydrogenase: MDH2 (104351284).
- Phosphoenolpyruvate => Pyruvate. ATP + Pyruvate <=> ADP + Phosphoenolpyruvate (R00200, EC 2.7.1.40). Catalysed by pyruvate kinase: PKM (104351421).
- Acetyl phosphate => Acetate. Acetyl phosphate + H2O <=> Acetate + Orthophosphate (R00317, EC 3.6.1.7). Catalysed by acylphosphatase: ACYP2 (104351727), ACYP1 (104348923).
- Acetyl-CoA => Acetate. Acetyl-CoA + H2O <=> CoA + Acetate (R00227, EC 3.1.2.1). Catalysed by acetyl-CoA hydrolase: ACOT12 (104349529).
- Acetate <=> Acetyl adenylate. ATP + Acetate <=> Diphosphate + Acetyl adenylate (R00316, EC 6.2.1.1). Catalysed by acetyl-CoA synthetase: ACSS1 (104348840), ACSS2 (104353777), 104343762.
- Acetyl adenylate <=> Acetyl-CoA. Acetyl adenylate + CoA <=> AMP + Acetyl-CoA (R00236, EC 6.2.1.1). Catalysed by acetyl-CoA synthetase: ACSS1, ACSS2, 104343762.
- Acetyl-CoA => Acetoacetyl-CoA. 2 Acetyl-CoA <=> CoA + Acetoacetyl-CoA (R00238, EC 2.3.1.9). Catalysed by acetyl-CoA C-acetyltransferase: ACAT2 (104340616), ACAT1 (104347250).
- (S)-Malate <=> Pyruvate. (S)-Malate + NAD+ <=> Pyruvate + CO2 + NADH + H+ (R00214, EC 1.1.1.38). Catalysed by malate dehydrogenase (oxaloacetate-decarboxylating): ME2 (104344102).
- Acetyl-CoA => Malonyl-CoA. ATP + Acetyl-CoA + HCO3- <=> ADP + Orthophosphate + Malonyl-CoA (R00742, EC 6.4.1.2). Catalysed by acetyl-CoA carboxylase / biotin carboxylase 2: ACACB (104352539); acetyl-CoA carboxylase / biotin carboxylase 1: ACACA (104345494).
- Phosphoenolpyruvate => Pyruvate. Nucleoside triphosphate + Pyruvate <=> NDP + Phosphoenolpyruvate (R02320, EC 2.7.1.40). Catalysed by pyruvate kinase: PKM.
- Oxaloacetate <=> Phosphoenolpyruvate. GTP + Oxaloacetate <=> GDP + Phosphoenolpyruvate + CO2 (R00431, EC 4.1.1.32). Catalysed by phosphoenolpyruvate carboxykinase (GTP): PCK1 (104349354).
- Oxaloacetate <=> Phosphoenolpyruvate. ITP + Oxaloacetate <=> IDP + Phosphoenolpyruvate + CO2 (R00726, EC 4.1.1.32). Catalysed by phosphoenolpyruvate carboxykinase (GTP): PCK1.
- (S)-Malate <=> Fumarate. (S)-Malate <=> Fumarate + H2O (R01082, EC 4.2.1.2). Catalysed by fumarate hydratase, class II: FH (104352596).
- (S)-Lactate <=> Pyruvate. (S)-Lactate + NAD+ <=> Pyruvate + NADH + H+ (R00703, EC 1.1.1.27). Catalysed by L-lactate dehydrogenase: LDHB (104342629), 104341218.
- Ethanol <=> Acetaldehyde. Ethanol + NADP+ <=> Acetaldehyde + NADPH + H+ (R00746, EC 1.1.1.2). Catalysed by alcohol dehydrogenase (NADP+): AKR1A1 (104352683).
- Acetaldehyde <=> Acetate. Acetaldehyde + NAD+ + H2O <=> Acetate + NADH + H+ (R00710, EC 1.2.1.3). Catalysed by aldehyde dehydrogenase (NAD+): ALDH2 (104340601), ALDH3A2 (104350119); aldehyde dehydrogenase family 9 member A1: ALDH9A1 (104341112); aldehyde dehydrogenase family 7 member A1: ALDH7A1 (104350723).
- Ethanol <=> Acetaldehyde. Ethanol + NAD+ <=> Acetaldehyde + NADH + H+ (R00754, EC 1.1.1.1). Catalysed by S-(hydroxymethyl)glutathione dehydrogenase / alcohol dehydrogenase: ADH5 (104344974); alcohol dehydrogenase 1/7: 104342752, 104342753.
- (R)-S-Lactoylglutathione => (R)-Lactate. (R)-S-Lactoylglutathione + H2O <=> Glutathione + (R)-Lactate (R01736, EC 3.1.2.6). Catalysed by hydroxyacylglutathione hydrolase: HAGH (104354279).
- (R)-Lactaldehyde <=> Methylglyoxal. (R)-Lactaldehyde + NAD+ <=> Methylglyoxal + NADH + H+ (R02527, EC 1.1.1.79). Catalysed by glyoxylate/hydroxypyruvate reductase: GRHPR (104346965).
- (R)-S-Lactoylglutathione <=> Methylglyoxal. (R)-S-Lactoylglutathione <=> Glutathione + Methylglyoxal (R02530, EC 4.4.1.5). Catalysed by lactoylglutathione lyase: GLO1 (104341328).

## Other genes on the map
- PDHX (104343736): pyruvate dehydrogenase protein X component, mitochondrial [K13997]

Name of this pathway: Pyruvate metabolism - Leptosomus discolor (cuckoo roller)
KEGG pathway ldi00620
Class: Metabolism > Carbohydrate metabolism

## Modules complete in this genome
- Pyruvate oxidation, pyruvate => acetyl-CoA (M00307)
